Organism: Brassica rapa

Inferred computationally, by protein orthology, from the curated rice pathway; names of forms and residue numbers follow that pathway's proteins.

Steps in order:

1. L-Glu converts to NAcGlu
Inputs: L-Glu + Ac-CoA
Outputs: NAcGlu + CoA-SH
Takes place in: plastid stroma
Catalyst: Homologues of Aminoacid-N-acetyltransferase, L-glutamate N-acetyltransferase activity, acting on acetyl-CoA as donor (EC 2.3.1.1)
Where:
  L-Glu = L-glutamate(1-)
  Ac-CoA = acetyl-CoA(4-)
  NAcGlu = N-acetyl-L-glutamic acid
  CoA-SH = coenzyme A(4-)
  Homologues of Aminoacid-N-acetyltransferase = any of A03p071700.1_BraROA, A01p001500.1_BraROA
Followed by: step 2

2. Conversion of NAcGlu to N-acetylglutamyl phosphate
Inputs: NAcGlu + ATP
Outputs: N-acetylglutamyl-phosphate + ADP
Takes place in: plastid stroma
Catalyst: A04p003740.1_BraROA, acetylglutamate kinase activity (EC 2.7.2.8)
Where:
  N-acetylglutamyl-phosphate = N-acetyl-L-gamma-glutamyl phosphate
Followed by: step 3

3. Conversion of N-acetylglutamyl phosphate to N-acetyl-L-glutamate-5-semialdehyde
Inputs: N-acetylglutamyl-phosphate + NADPH
Outputs: N-acetyl-L-glutamate 5-semialdehyde + NADP+ + Pi
Takes place in: plastid stroma
Catalyst: A09p017580.1_BraROA, N-acetyl-gamma-glutamyl-phosphate reductase (NADP+) activity (EC 1.2.1.38)
Where:
  N-acetyl-L-glutamate 5-semialdehyde = 2-acetamido-5-oxopentanoic acid
Followed by: step 4

4. Conversion of L-Glu to N-acetyl-L-ornithine
Inputs: L-Glu + N-acetyl-L-glutamate 5-semialdehyde
Outputs: N-acetyl-L-ornithine + 2OG
Takes place in: plastid stroma
Catalyst: A02p031820.1_BraROA, aspartate-semialdehyde dehydrogenase (NADP+) activity (EC 1.2.1.11)
Where:
  N-acetyl-L-ornithine = N(2)-acetyl-L-ornithine
  2OG = 2-oxoglutarate(2-)
Followed by: step 5
Leads on, in another pathway, to: Synthesis of L-Ornithine catalyzed by acetyltransferase

5. Synthesis of L-Ornithine catalyzed by deacetylase
Inputs: N-acetyl-L-ornithine + H2O
Outputs: L-Orn + CH3COO-
Takes place in: plastid stroma
Catalyst: Homologues of Acetylornithine deacetylase, acetylornithine deacetylase activity (EC 3.5.1.16)
Where:
  L-Orn = L-ornithinium(1+)
  CH3COO- = acetic acid
  Homologues of Acetylornithine deacetylase = any of A01p010370.1_BraROA, A03p054350.1_BraROA

Members (7): A01p001500.1_BraROA, A01p010370.1_BraROA, A02p031820.1_BraROA, A03p054350.1_BraROA, A03p071700.1_BraROA, A04p003740.1_BraROA, A09p017580.1_BraROA

Name of the pathway: Ornithine biosynthesis
Plant Reactome R-BRA-1119539; GO: L-ornithine biosynthetic process (GO:0006592)

Part of: Amino acid biosynthesis